A KEGG organism pathway
Organism: Algoriphagus sanaruensis (Prokaryotes > Bacteria > Bacteroidota > Algoriphagus)
Genes are placed on KEGG's reference pathway by orthology. The organism may not use every step.

## Reaction sequence 1 (genes listed for only part of it)
(1) UDP-N-acetyl-alpha-D-glucosamine => UDP-3-O-(3-hydroxytetradecanoyl)-N-acetylglucosamine. (3R)-3-Hydroxytetradecanoyl-[acyl-carrier protein] + UDP-N-acetyl-alpha-D-glucosamine <=> Acyl-carrier protein + UDP-3-O-(3-hydroxytetradecanoyl)-N-acetylglucosamine (R04567, EC 2.3.1.129). Catalysed by UDP-N-acetylglucosamine acyltransferase: AO498_08120.
(2) UDP-3-O-(3-hydroxytetradecanoyl)-N-acetylglucosamine => UDP-3-O-(3-hydroxytetradecanoyl)-D-glucosamine. UDP-3-O-(3-hydroxytetradecanoyl)-N-acetylglucosamine + H2O <=> UDP-3-O-(3-hydroxytetradecanoyl)-D-glucosamine + Acetate (R04587, EC 3.5.1.108). Catalysed by UDP-3-O-[3-hydroxymyristoyl] N-acetylglucosamine deacetylase / 3-hydroxyacyl-[acyl-carrier-protein] dehydratase: AO498_08125.
(3) UDP-3-O-(3-hydroxytetradecanoyl)-D-glucosamine => UDP-2,3-bis(3-hydroxytetradecanoyl)glucosamine. UDP-3-O-(3-hydroxytetradecanoyl)-D-glucosamine + (3R)-3-Hydroxytetradecanoyl-[acyl-carrier protein] <=> UDP-2,3-bis(3-hydroxytetradecanoyl)glucosamine + Acyl-carrier protein (R04550, EC 2.3.1.191). Catalysed by UDP-3-O-[3-hydroxymyristoyl] glucosamine N-acyltransferase: AO498_08130.
(4) UDP-2,3-bis(3-hydroxytetradecanoyl)glucosamine => Lipid X. UDP-2,3-bis(3-hydroxytetradecanoyl)glucosamine + H2O <=> UMP + Lipid X (R04549, EC 3.6.1.54). Catalysed by UDP-2,3-diacylglucosamine hydrolase: AO498_14830.
(5) UDP-2,3-bis(3-hydroxytetradecanoyl)glucosamine + Lipid X => Lipid A disaccharide. UDP-2,3-bis(3-hydroxytetradecanoyl)glucosamine + Lipid X <=> UDP + Lipid A disaccharide (R04606, EC 2.4.1.182). Catalysed by lipid-A-disaccharide synthase: AO498_07960.
(6) Lipid A disaccharide => 2,3,2'3'-Tetrakis(3-hydroxytetradecanoyl)-D-glucosaminyl-1,6-beta-D-glucosamine 1,4'-bisphosphate. ATP + Lipid A disaccharide <=> ADP + 2,3,2'3'-Tetrakis(3-hydroxytetradecanoyl)-D-glucosaminyl-1,6-beta-D-glucosamine 1,4'-bisphosphate (R04657, EC 2.7.1.130). Catalysed by tetraacyldisaccharide 4'-kinase: AO498_09075.
(7) 2,3,2'3'-Tetrakis(3-hydroxytetradecanoyl)-D-glucosaminyl-1,6-beta-D-glucosamine 1,4'-bisphosphate => 3-Deoxy-D-manno-octulosonyl-lipid IV(A). 2,3,2'3'-Tetrakis(3-hydroxytetradecanoyl)-D-glucosaminyl-1,6-beta-D-glucosamine 1,4'-bisphosphate + CMP-3-deoxy-D-manno-octulosonate <=> 3-Deoxy-D-manno-octulosonyl-lipid IV(A) + CMP (R04658, EC 2.4.99.12). Catalysed by 3-deoxy-D-manno-octulosonic-acid transferase: AO498_00885.
(8) 3-Deoxy-D-manno-octulosonyl-lipid IV(A) => KDO2-lipid IVA. 3-Deoxy-D-manno-octulosonyl-lipid IV(A) + CMP-3-deoxy-D-manno-octulosonate <=> KDO2-lipid IVA + CMP (R05074, EC 2.4.99.13). Catalysed by 3-deoxy-D-manno-octulosonic-acid transferase: AO498_00885.
(9) KDO2-lipid IVA => Lauroyl-KDO2-lipid IV(A). Dodecanoyl-[acyl-carrier protein] + KDO2-lipid IVA <=> Lauroyl-KDO2-lipid IV(A) + Acyl-carrier protein (R05146, EC 2.3.1.241). Catalysed by Kdo2-lipid IVA lauroyltransferase/acyltransferase: AO498_05010.
(10) Lauroyl-KDO2-lipid IV(A) => KDO2-lipid A. Reaction R05075. No gene is listed for this step.

## Further reactions
- 4'-Dephosphorylated 1-PEtN-KDO-lipid A => H. pylori KDO-lipid A. 4'-Dephosphorylated 1-PEtN-KDO-lipid A + H2O <=> H. pylori KDO-lipid A + (R)-3-(Tetradecanoyloxy)hexadecanoic acid (R12204, EC 3.1.1.-). Catalysed by lipid A 3-O-deacylase: AO498_01140.
- KDO2-lipid A => 3'-O-Deacylated KDO2-lipid A. KDO2-lipid A + H2O <=> 3'-O-Deacylated KDO2-lipid A + (R)-3-(Tetradecanoyloxy)tetradecanoic acid (R12196, EC 3.1.1.-). Catalysed by lipid A 3-O-deacylase: AO498_01140.
- D-Arabinose 5-phosphate => 3-Deoxy-D-manno-octulosonate 8-phosphate. 3-Deoxy-D-manno-octulosonate 8-phosphate + Orthophosphate <=> Phosphoenolpyruvate + D-Arabinose 5-phosphate + H2O (R03254, EC 2.5.1.55). Catalysed by 2-dehydro-3-deoxyphosphooctonate aldolase (KDO 8-P synthase): AO498_06790.
- 3-Deoxy-D-manno-octulosonate 8-phosphate => 3-Deoxy-D-manno-octulosonate. 3-Deoxy-D-manno-octulosonate 8-phosphate + H2O <=> 3-Deoxy-D-manno-octulosonate + Orthophosphate (R03350, EC 3.1.3.45). Catalysed by 3-deoxy-D-manno-octulosonate 8-phosphate phosphatase (KDO 8-P phosphatase): AO498_06785.
- 3-Deoxy-D-manno-octulosonate => CMP-3-deoxy-D-manno-octulosonate. CTP + 3-Deoxy-D-manno-octulosonate <=> Diphosphate + CMP-3-deoxy-D-manno-octulosonate (R03351, EC 2.7.7.38). Catalysed by 3-deoxy-manno-octulosonate cytidylyltransferase (CMP-KDO synthetase): AO498_13530.
- Octadecanoyl-[acyl-carrier protein] + H. pylori KDO2-lipid IVA <=> Stearoyl-KDO2-lipid IVA + Acyl-carrier protein (R12193, EC 2.3.1.-). Catalysed by Kdo2-lipid IVA lauroyltransferase/acyltransferase: AO498_05010.
- D-Arabinose 5-phosphate <=> D-Ribulose 5-phosphate (R01530, EC 5.3.1.13). Catalysed by arabinose-5-phosphate isomerase: AO498_08565.
- 3-Deoxy-D-manno-octulosonyl-lipid IV(A) + CMP-3-deoxy-D-manno-octulosonate <=> Di[3-deoxy-D-manno-octulosonyl]-lipid IV(A) + CMP (R06285, EC 2.4.99.13). Catalysed by 3-deoxy-D-manno-octulosonic-acid transferase: AO498_00885.

This pathway is Lipopolysaccharide biosynthesis - Algoriphagus sanaruensis.
KEGG pathway alm00540
Class: Metabolism > Glycan biosynthesis and metabolism

Lipopolysaccharide (LPS) is the major component of the outer membrane of Gram-negative bacteria consisting of three domains: a hydrophobic anchor called lipid A, a non-repeating core oligosaccharide (OS) and a repetitive glycan polymer called O-antigen or O-polysaccharide (O-PS). The enzymes for the biosynthesis of lipid A are well conserved among Gram-negative bacterial species. The core OS connecting lipid A with O-antigen is divided into inner and outer parts. Five core types, K-12 and R1-R4, are identified in Escherichia coli, with the common inner part composed of Kdo (ketodeoxyoctulosonic acid) and Hep (heptose) residues and the outer part made of various sugar residues. O-antigen is the most variable part used for serotyping of pathogenic Escherichia coli, where about 170 types are known. All three domains are involved in toxicity, pathogenicity, antimicrobial resistance and other activities.
